MapMan bin: Protein modification > lipidation > glycophosphatidylinositol (GPI) anchor addition > GPI pre-assembly > mannosyltransferase-III (PIG-B)
Species: Salvia bowleyana
Database: MapMan bin assignment (PLAZA 5.0)
Identifier: 18.3.4.1.5
Parent bin: Protein modification > lipidation > glycophosphatidylinositol (GPI) anchor addition > GPI pre-assembly

Genes assigned to this bin (1):
- SalBow1G6099
